Organism: Mus musculus (translated from human by orthology)
Evidence: text mining, prediction, high-throughput screens or automatic expansion of pathway diagrams; not curated as such by hand

Text-mined or predicted regulation:
- Transcription factors without a cited paper, each regulates transcription of [this gene product]: Ctcf, Egr1, Gata3, Hnf4a, Prdm14, Tfap2c [PAZAR, DoRothEA confidence D]; Pcgf2 [ReMap, DoRothEA confidence D]

Target: Tfap2b
Identifier: Q61313
Protein name: Transcription factor AP-2-beta